Drug metabolism - other enzymes - Haliotis rufescens (red abalone)
KEGG pathway hrf00983
Organism: Haliotis rufescens (red abalone) (Eukaryotes > Animals > other Protostomes > Mollusks)
Projected from a reference pathway through KEGG orthologs, so not all of it need apply to this organism.
Class: Metabolism > Xenobiotics biodegradation and metabolism

Reactions
  Capecitabine (JAN/USP/INN) => 5'-Deoxy-5-fluorocytidine. Capecitabine + H2O <=> 5'-Deoxy-5-fluorocytidine + 1-Pentanol + CO2 (R08220, EC 3.1.1.1). Catalysed by carboxylesterase 1: 124152895.
  5'-Deoxy-5-fluorocytidine => Doxifluridine (JP19/INN). 5'-Deoxy-5-fluorocytidine + H2O <=> 5'-Deoxy-5-fluorouridine + Ammonia (R08221, EC 3.5.4.5). Catalysed by cytidine deaminase: 124117807, 124148611, 124152260.
  Doxifluridine (JP19/INN) => Fluorouracil (JP19/USP/INN). 5'-Deoxy-5-fluorouridine + Orthophosphate <=> 5-FU + 5-Deoxyribose-1-phosphate (R08222, EC 2.4.2.4). Catalysed by thymidine phosphorylase: 124122858.
  Fluorouracil (JP19/USP/INN) => 5,6-Dihydro-5-fluorouracil. 5-FU + NADPH + H+ <=> 5,6-Dihydro-5-fluorouracil + NADP+ (R08226, EC 1.3.1.2). Catalysed by dihydropyrimidine dehydrogenase (NADP+): 124138758.
  5,6-Dihydro-5-fluorouracil => alpha-Fluoro-beta-ureidopropionic acid. 5,6-Dihydro-5-fluorouracil + H2O <=> alpha-Fluoro-beta-ureidopropionic acid (R08227, EC 3.5.2.2). Catalysed by dihydropyrimidinase: 124143163.
  alpha-Fluoro-beta-ureidopropionic acid => alpha-Fluoro-beta-alanine. alpha-Fluoro-beta-ureidopropionic acid + H2O <=> alpha-Fluoro-beta-alanine + CO2 + Ammonia (R08228, EC 3.5.1.6). Catalysed by beta-ureidopropionase: 124147719.
  Fluorouracil (JP19/USP/INN) <=> 5-Fluorouridine. 5-FU + alpha-D-Ribose 1-phosphate <=> 5-Fluorouridine + Orthophosphate (R08229, EC 2.4.2.3). Catalysed by uridine phosphorylase: 124135849, 124135950, 124135953.
  5-Fluorouridine => 5-Fluorouridine monophosphate. 5-Fluorouridine + ATP <=> 5-Fluorouridine monophosphate + ADP (R08232, EC 2.7.1.48). Catalysed by uridine kinase: 124142790, 124143457.
  5-Fluorouridine monophosphate => 5-Fluorouridine diphosphate. ATP + 5-Fluorouridine monophosphate <=> ADP + 5-Fluorouridine diphosphate (R11891, EC 2.7.4.14). Catalysed by UMP-CMP kinase: 124146255.
  5-Fluorouridine diphosphate => 5-Fluorodeoxyuridine diphosphate. 5-Fluorodeoxyuridine diphosphate + Thioredoxin disulfide + H2O <=> 5-Fluorouridine diphosphate + Thioredoxin (R11893, EC 1.17.4.1). Catalysed by ribonucleoside-diphosphate reductase subunit M1: 124117498; ribonucleoside-diphosphate reductase subunit M2: 124138818.
  5-Fluorodeoxyuridine diphosphate => 5-Fluorodeoxyuridine triphosphate. ATP + 5-Fluorodeoxyuridine diphosphate <=> ADP + 5-Fluorodeoxyuridine triphosphate (R11895, EC 2.7.4.6). Catalysed by nucleoside-diphosphate kinase: 124112757, 124117421, 124149625.
  5-Fluorodeoxyuridine triphosphate => 5-Fluorodeoxyuridine monophosphate. 5-Fluorodeoxyuridine triphosphate + H2O <=> 5-Fluorodeoxyuridine monophosphate + Diphosphate (R11896, EC 3.6.1.23). Catalysed by dUTP diphosphatase: 124150320.
  5-Fluorodeoxyuridine monophosphate => 5-Fluorodeoxyuridine diphosphate. ATP + 5-Fluorodeoxyuridine monophosphate <=> ADP + 5-Fluorodeoxyuridine diphosphate (R11892, EC 2.7.4.14). Catalysed by UMP-CMP kinase: 124146255.
  5-Fluorouridine diphosphate => 5-Fluorouridine triphosphate. ATP + 5-Fluorouridine diphosphate <=> ADP + 5-Fluorouridine triphosphate (R11894, EC 2.7.4.6). Catalysed by nucleoside-diphosphate kinase: 124112757, 124117421, 124149625.
  Fluorouracil (JP19/USP/INN) <=> Floxuridine (USP/INN). 5-FU + 2-Deoxy-D-ribose 1-phosphate <=> 5-Fluorodeoxyuridine + Orthophosphate (R08230, EC 2.4.2.4). Catalysed by thymidine phosphorylase: 124122858.
  Floxuridine (USP/INN) => 5-Fluorodeoxyuridine monophosphate. 5-Fluorodeoxyuridine + ATP <=> 5-Fluorodeoxyuridine monophosphate + ADP (R08233, EC 2.7.1.21). Catalysed by thymidine kinase: 124113331, 124137211, 124137238, 124139101, 124139675.
  Fluorouracil (JP19/USP/INN) => 5-Fluorouridine monophosphate. 5-FU + 5-Phospho-alpha-D-ribose 1-diphosphate <=> 5-Fluorouridine monophosphate + Diphosphate (R08231, EC 2.4.2.10). Catalysed by uridine monophosphate synthetase: 124145815.
  Mercaptopurine (INN) => 6-Thiourate. 6-Mercaptopurine + 2 H2O + 2 Oxygen <=> 6-Thiourate + 2 Hydrogen peroxide (R08235, EC 1.17.3.2). Catalysed by xanthine dehydrogenase/oxidase: 124121495, 124123849, 124123859, 124131799, 124131800, 124131803, 124138159, 124138160, 124138161, 124138163, 124138164, 124138211, 124138597, 124142279, 124142280, 124145701, 124146369, 125371665.
  Mercaptopurine (INN) => 6-Methylmercaptopurine. 6-Mercaptopurine + S-Adenosyl-L-methionine <=> 6-Methylmercaptopurine + S-Adenosyl-L-homocysteine (R08236, EC 2.1.1.67). Catalysed by thiopurine S-methyltransferase: 124141499, 124141542, 124141591, 124142181, 124143181.
  6-Methylmercaptopurine => 6-Methylthiopurine 5'-monophosphate ribonucleotide. 6-Methylmercaptopurine + 5-Phospho-alpha-D-ribose 1-diphosphate <=> 6-Methylthiopurine 5'-monophosphate ribonucleotide + Diphosphate (R08238, EC 2.4.2.8). Catalysed by hypoxanthine phosphoribosyltransferase: 124145350.
  Mercaptopurine (INN) => 6-Thioinosine-5'-monophosphate. 6-Mercaptopurine + 5-Phospho-alpha-D-ribose 1-diphosphate <=> 6-Thioinosine-5'-monophosphate + Diphosphate (R08237, EC 2.4.2.8). Catalysed by hypoxanthine phosphoribosyltransferase: 124145350.
  6-Thioinosine-5'-monophosphate => 6-Methylthiopurine 5'-monophosphate ribonucleotide. 6-Thioinosine-5'-monophosphate + S-Adenosyl-L-methionine <=> 6-Methylthiopurine 5'-monophosphate ribonucleotide + S-Adenosyl-L-homocysteine (R08239, EC 2.1.1.67). Catalysed by thiopurine S-methyltransferase: 124141499, 124141542, 124141591, 124142181, 124143181.
  6-Thioinosine-5'-monophosphate => 6-Thioxanthine 5'-monophosphate. 6-Thioinosine-5'-monophosphate + NAD+ + H2O <=> 6-Thioxanthine 5'-monophosphate + NADH + H+ (R08240, EC 1.1.1.205). Catalysed by IMP dehydrogenase: 124120679.
  6-Thioxanthine 5'-monophosphate => 6-Thioguanosine monophosphate. 6-Thioxanthine 5'-monophosphate + ATP + L-Glutamine + H2O <=> 6-Thioguanosine monophosphate + AMP + Diphosphate + L-Glutamate (R08244, EC 6.3.5.2). Catalysed by GMP synthase (glutamine-hydrolysing): 124118113.
  6-Thioguanosine monophosphate => 6-Methylthioguanosine monophosphate. 6-Thioguanosine monophosphate + S-Adenosyl-L-methionine <=> 6-Methylthioguanosine monophosphate + S-Adenosyl-L-homocysteine (R08246, EC 2.1.1.67). Catalysed by thiopurine S-methyltransferase: 124141499, 124141542, 124141591, 124142181, 124143181.
  6-Mercaptopurine ribonucleoside triphosphate => 6-Thioinosine-5'-monophosphate. 6-Mercaptopurine ribonucleoside triphosphate + H2O <=> 6-Thioinosine-5'-monophosphate + Diphosphate (R08243, EC 3.6.1.66). Catalysed by XTP/dITP diphosphohydrolase: 124120495.
  Tioguanine (INN) => 6-Thioguanosine monophosphate. Thioguanine + 5-Phospho-alpha-D-ribose 1-diphosphate <=> 6-Thioguanosine monophosphate + Diphosphate (R08245, EC 2.4.2.8). Catalysed by hypoxanthine phosphoribosyltransferase: 124145350.
  N-Acetylisoniazid => Isonicotinic acid + Acetylhydrazine. N-Acetylisoniazid + H2O <=> Acetylhydrazine + Isonicotinic acid (R08249, EC 3.1.1.1). Catalysed by carboxylesterase 1: 124152895.
  Hepatotoxins => R-S-Glutathione. Hepatotoxins + Glutathione <=> R-S-Glutathione (R11905, EC 2.5.1.18). Catalysed by glutathione S-transferase: 124110474, 124110538, 124110547, 124110977, 124120371, 124120372, 124120376, 124120377, 124121600, 124122020, 124124847, 124131575, 124131585, 124131592, 124131635, 124131947, 124131948, 124133780, 124136337, 124136341, 124136411, 124137356, 124138323, 124138346, 124138354, 124138673, 124140418, 124148243, 124148253, 124148294, 124149332, 124149337, 124149344, 124149351, 124149361, 124150833, 124152238, 125371568.
  Isoniazid (JP19/USP/INN) => Hydrazine + Isonicotinic acid. Isoniazid + H2O <=> Isonicotinic acid + Hydrazine (R08251, EC 3.1.1.1). Catalysed by carboxylesterase 1: 124152895.
  Irinotecan (INN) => SN-38. Irinotecan + H2O <=> SN-38 + 1,4'-Bipiperidine-1'-carboxylic acid (R08255, EC 3.1.1.1). Catalysed by carboxylesterase 1: 124152895.
  SN-38 => SN38 glucuronide. SN-38 + UDP-glucuronate <=> SN38 glucuronide + UDP (R08259, EC 2.4.1.17). Catalysed by glucuronosyltransferase: 124122346, 124124276, 124132053, 124132055, 124132056, 124132057, 124132058, 124134925, 124135406, 124147287, 124150953.
  SN38 glucuronide => SN-38. SN38 glucuronide + H2O <=> SN-38 + D-Glucuronate (R08260, EC 3.2.1.31). Catalysed by beta-glucuronidase: 124128514, 124140231.
  NPC => SN-38. NPC + H2O <=> SN-38 + 4-Amino-1-piperidinecarboxylic acid (R08258, EC 3.1.1.1). Catalysed by carboxylesterase 1: 124152895.
  Isoniazid (JP19/USP/INN) => Isonicotinoyl radical. Isoniazid + Hydrogen peroxide <=> Isonicotinoyl radical + Diimine + 2 H2O (R11906, EC 1.11.2.2). Catalysed by myeloperoxidase: 124118159, 124122769, 124136579, 124136580, 124141281, 124141282, 124141286, 124141289.
